# Endocytosis - Nitrosospira multiformis
KEGG pathway nmu04144
Organism: Nitrosospira multiformis (Prokaryotes > Bacteria > Betaproteobacteria > Nitrosospira)
Genes are placed on KEGG's reference pathway by orthology. The organism may not use every step.
Class: Cellular Processes > Transport and catabolism

Genes
Nmul_A1523: Phospholipase D/Transphosphatidylase [K01115; EC 3.1.4.4]
